Acinetobacter_bereziniae_strain_XH901_SEED_model (emmamglass/reconstructor): Lysine biosynthesis
Organism: Acinetobacter bereziniae
8 reactions and 5 genes.
The model file names no subsystems; reactions are grouped by the subsystem or pathway that their identifiers have in BiGG, VMH, KEGG or MetaCyc, so a group may be only a fragment of its pathway.

- L-2-Amino-6-oxopimelate => H2O + H+ + tetrahydrodipicolinate in the cytosol_0. rxn03012 (EC 3.5.99.-), encoded by unknown gene.
- Homocitrate <=> H2O + cis-Homoaconitate in the cytosol_0. 2-Hydroxybutane-1,2,4-tricarboxylate hydro-lyase (EC 4.2.1.114), encoded by fig|106648.24.peg.1159.
- CoA + N-Succinyl-L-2-amino-6-oxopimelate => H2O + Succinyl-CoA + tetrahydrodipicolinate in the cytosol_0. Succinyl CoA 2 3 4 5 tetrahydropyridine 2 6 dicarboxylate N succinyltransferase (EC 2.3.1.117), encoded by fig|106648.24.peg.3115 or fig|106648.24.peg.3115.
- H2O + N-Succinyl-L-2,6-diaminopimelate <=> Succinate + LL-2,6-Diaminopimelate in the cytosol_0. N-Succinyl-LL-2,6-diaminoheptanedioate amidohydrolase (EC 3.5.1.18), encoded by fig|106648.24.peg.3621.
- LL-2,6-Diaminopimelate <=> meso-2,6-Diaminopimelate in the cytosol_0. LL-2,6-Diaminoheptanedioate 2-epimerase (EC 5.1.1.7), encoded by fig|106648.24.peg.1091.
- H+ + meso-2,6-Diaminopimelate <=> CO2 + L-Lysine in the cytosol_0. meso 2 6 diaminoheptanedioate carboxy lyase L lysine forming (EC 4.1.1.20), encoded by fig|106648.24.peg.1090.
- meso-2,6-Diaminopimelate + ATP + UDP-N-acetylmuramoyl-L-alanyl-D-glutamate => ADP + UDP-N-acetylmuramoyl-L-alanyl-D-gamma-glutamyl-meso-2-6-diaminopimelate + Phosphate + H+ in the cytosol_0. UDP N acetylmuramoyl L alanyl D glutamate L meso 2 6 diaminoheptanedioate gamma ligase ADP forming (EC 6.3.2.13), encoded by unknown gene.
- ATP + Ala-Ala + UDP-N-acetylmuramoyl-L-alanyl-D-gamma-glutamyl-meso-2-6-diaminopimelate => ADP + H+ + UDP-N-acetylmuramoyl-L-alanyl-D-glutamyl-6-carboxy-L-lysyl-D-alanyl- D-alanine + Phosphate in the cytosol_0. UDP N acetylmuramoyl L alanyl D glutamyl meso 2 6 diaminoheptanedioate D alanyl D alanine ligaseADP forming (EC 6.3.2.10, 6.3.2.15), encoded by unknown gene.

Genes: fig|106648.24.peg.1091, fig|106648.24.peg.1159, fig|106648.24.peg.1090, fig|106648.24.peg.3115, fig|106648.24.peg.3621